Organism: Rubritalea profundi. Proteins placed by automatic annotation (unreviewed entries).

Member: phosphatidylglycerol--prolipoprotein diacylglyceryl transferase (EC 2.5.1.145). Genes: lgt (BSZ32_03915, A0A2S7TY93)
  L-cysteinyl-[prolipoprotein] + a 1,2-diacyl-sn-glycero-3-phospho-(1'-sn-glycerol) = an S-1,2-diacyl-sn-glyceryl-L-cysteinyl-[prolipoprotein] + sn-glycerol 1-phosphate + H(+) [RHEA:56712]

Pathway: lipoprotein biosynthesis (diacylglyceryl transfer) (protein modification) in Rubritalea profundi.
